Organism: Massilia antarctica P8398, genome GCF_015689335.1 (Betaproteobacteria); 1 of 2 orthologous groups of one pathway present.

- AsnB, Asparagine synthetase B (glutamine-hydrolyzing) (COG0367; EC 6.3.5.4): IV454_RS08925 (WP_206091187.1, 634 aa), IV454_RS08980 (WP_229522148.1, 616 aa)
  L-aspartate + L-glutamine + ATP + H2O = L-asparagine + L-glutamate + AMP + diphosphate + H(+)
Not found in this genome: AsnA (COG2502)

Pathway or system: Asparagine biosynthesis.
